Organism: Intrasporangium chromatireducens Q5-1. Proteins placed by automatic annotation (unreviewed entries).

Other members. Genes: N864_10315 (W9GLF5)

Pathway: LPS core biosynthesis (bacterial outer membrane biogenesis) in Intrasporangium chromatireducens Q5-1.
